Flowering under drought stress

Organism: Pistacia vera
Source: Plant Reactome R-PVE-9928785

Inferred computationally, by protein orthology, from the curated rice pathway; names of forms and residue numbers follow that pathway's proteins.

Parent pathway: Responses to stimuli: abiotic stimuli and stresses
Contains the pathways:
- Severe drought
- Mild drought

Members (sub-pathways included) (14): LOC116107965, LOC116110065, LOC116113656, LOC116113859, LOC116115773, LOC116122130, LOC116125588, LOC116129236, LOC116135366, LOC116137734, LOC116140865, LOC116144793, LOC116145277, LOC116145852